L-leucine biosynthesis in Treponema maltophilum ATCC 51939

Class: Amino-acid biosynthesis. Proteins placed by automatic annotation (unreviewed entries).

Sub-pathway: L-leucine from 3-methyl-2-oxobutanoate
Step 1 of 4: 2-isopropylmalate synthase (EC 2.3.3.13). Genes: leuA (HMPREF9194_00533, S3L0H2)
  3-methyl-2-oxobutanoate + acetyl-CoA + H2O = (2S)-2-isopropylmalate + CoA + H(+) [RHEA:21524]
Step 3 of 4: 3-isopropylmalate dehydrogenase (EC 1.1.1.85). Genes: leuB (HMPREF9194_01590, S3KG81)
  (2R,3S)-3-isopropylmalate + NAD(+) = 4-methyl-2-oxopentanoate + CO2 + NADH [RHEA:32271]
Step 4 of 4: branched-chain-amino-acid transaminase (EC 2.6.1.42). Genes: HMPREF9194_02054 (S3K0F6)
  L-isoleucine + 2-oxoglutarate = (S)-3-methyl-2-oxopentanoate + L-glutamate [RHEA:24801]
  L-leucine + 2-oxoglutarate = 4-methyl-2-oxopentanoate + L-glutamate [RHEA:18321]
  L-valine + 2-oxoglutarate = 3-methyl-2-oxobutanoate + L-glutamate [RHEA:24813]
